Histidine metabolism - Nostocales cyanobacterium HT-58-2
KEGG pathway ncn00340
Organism: Nostocales cyanobacterium HT-58-2 (Prokaryotes > Bacteria > Cyanobacteriota > unclassified Nostocales)
Projected from a reference pathway through KEGG orthologs, so not all of it need apply to this organism.
Class: Metabolism > Amino acid metabolism

Histidine biosynthesis, PRPP => histidine (module M00026, partly present)
Step 1: 5-Phospho-alpha-D-ribose 1-diphosphate <=> 1-(5-Phospho-D-ribosyl)-ATP. 1-(5-Phospho-D-ribosyl)-ATP + Diphosphate <=> ATP + 5-Phospho-alpha-D-ribose 1-diphosphate (R01071, EC 2.4.2.17). Catalysed by ATP phosphoribosyltransferase: BZZ01_00915; ATP phosphoribosyltransferase regulatory subunit: BZZ01_19145.
Step 2: 1-(5-Phospho-D-ribosyl)-ATP => Phosphoribosyl-AMP. 1-(5-Phospho-D-ribosyl)-ATP + H2O <=> Phosphoribosyl-AMP + Diphosphate (R04035, EC 3.6.1.31). Catalysed by phosphoribosyl-AMP cyclohydrolase / phosphoribosyl-ATP pyrophosphohydrolase: BZZ01_05595.
Step 3: Phosphoribosyl-AMP => 5-(5-Phospho-D-ribosylaminoformimino)-1-(5-phosphoribosyl)-imidazole-4-carboxamide. Phosphoribosyl-AMP + H2O <=> 5-(5-Phospho-D-ribosylaminoformimino)-1-(5-phosphoribosyl)-imidazole-4-carboxamide (R04037, EC 3.5.4.19). Catalysed by phosphoribosyl-AMP cyclohydrolase / phosphoribosyl-ATP pyrophosphohydrolase: BZZ01_05595.
Step 4: 5-(5-Phospho-D-ribosylaminoformimino)-1-(5-phosphoribosyl)-imidazole-4-carboxamide <=> N-(5'-Phospho-D-1'-ribulosylformimino)-5-amino-1-(5''-phospho-D-ribosyl)-4-imidazolecarboxamide (R04640, EC 5.3.1.16). Catalysed by phosphoribosylformimino-5-aminoimidazole carboxamide ribotide isomerase: BZZ01_30675.
Step 5: N-(5'-Phospho-D-1'-ribulosylformimino)-5-amino-1-(5''-phospho-D-ribosyl)-4-imidazolecarboxamide => D-erythro-1-(Imidazol-4-yl)glycerol 3-phosphate. N-(5'-Phospho-D-1'-ribulosylformimino)-5-amino-1-(5''-phospho-D-ribosyl)-4-imidazolecarboxamide + L-Glutamine <=> D-erythro-1-(Imidazol-4-yl)glycerol 3-phosphate + 1-(5'-Phosphoribosyl)-5-amino-4-imidazolecarboxamide + L-Glutamate (R04558, EC 4.3.2.10). Catalysed by imidazole glycerol-phosphate synthase subunit HisF: BZZ01_01245; imidazole glycerol-phosphate synthase subunit HisH: BZZ01_13925, BZZ01_17840.
Step 6: D-erythro-1-(Imidazol-4-yl)glycerol 3-phosphate => 3-(Imidazol-4-yl)-2-oxopropyl phosphate. D-erythro-1-(Imidazol-4-yl)glycerol 3-phosphate <=> 3-(Imidazol-4-yl)-2-oxopropyl phosphate + H2O (R03457, EC 4.2.1.19). Catalysed by imidazoleglycerol-phosphate dehydratase: BZZ01_06510.
Step 7: 3-(Imidazol-4-yl)-2-oxopropyl phosphate <=> L-Histidinol phosphate. L-Histidinol phosphate + 2-Oxoglutarate <=> 3-(Imidazol-4-yl)-2-oxopropyl phosphate + L-Glutamate (R03243, EC 2.6.1.9). Catalysed by histidinol-phosphate aminotransferase: BZZ01_21730, BZZ01_25020.
Step 8: L-Histidinol phosphate => L-Histidinol. Reaction R03013. No gene is listed for this step.
Step 9: L-Histidinol => L-Histidinal. L-Histidinol + NAD+ <=> L-Histidinal + NADH + H+ (R03012, EC 1.1.1.23). Catalysed by histidinol dehydrogenase: BZZ01_24970.
Step 10: L-Histidinal => L-Histidine. L-Histidinal + H2O + NAD+ <=> L-Histidine + NADH + H+ (R01163, EC 1.1.1.23). Catalysed by histidinol dehydrogenase: BZZ01_24970.

Further reactions
L-Histidine => Hercynine. L-Histidine + 3 S-Adenosyl-L-methionine + H+ <=> Hercynine + 3 S-Adenosyl-L-homocysteine (R01169, EC 2.1.1.44). Catalysed by L-histidine Nalpha-methyltransferase: BZZ01_15770.
Imidazole-4-acetaldehyde => Imidazole-4-acetate. Imidazole-4-acetaldehyde + NAD+ + H2O <=> Imidazole-4-acetate + NADH + H+ (R04065, EC 1.2.1.3). Catalysed by aldehyde dehydrogenase (NAD+): BZZ01_17925.
N-Methylhistamine => Methylimidazole acetaldehyde. N-Methylhistamine + H2O + Oxygen <=> Methylimidazole acetaldehyde + Ammonia + Hydrogen peroxide (R04674, EC 1.4.3.4). Catalysed by monoamine oxidase: BZZ01_12420, BZZ01_18105.
